Organism: Chenopodium quinoa
Source: MapMan bin assignment (PLAZA 5.0)

Route (5):
- AUR62019269
- AUR62020560
- AUR62020564
- LOC110705399 (uncharacterized protein At4g33100-like)
- LOC110736190 (protein slowmo homolog)

Membrane juxtaposition-dependent route (6):
- AUR62004601
- AUR62023543
- LOC110682173 (MICOS complex subunit MIC60-like)
- LOC110701011 (protein DGS1, mitochondrial-like)
- LOC110717504 (MICOS complex subunit MIC60-like)
- LOC110736338 (protein DGS1, mitochondrial-like)

Decarboxylase (2):
LOC110732353, LOC110722814

MapMan bin: Lipid metabolism > glycerolipid biosynthesis > phosphatidylethanolamine > mitochondrial phosphatidylserine decarboxylation pathway
Identifier: 5.2.4.3
Parent bin: Lipid metabolism > glycerolipid biosynthesis > phosphatidylethanolamine
Child terms with annotated genes: Lipid metabolism > glycerolipid biosynthesis > phosphatidylethanolamine > mitochondrial phosphatidylserine decarboxylation pathway > phosphatidylserine-transfer-dependent route (5); Lipid metabolism > glycerolipid biosynthesis > phosphatidylethanolamine > mitochondrial phosphatidylserine decarboxylation pathway > membrane juxtaposition-dependent route (6); Lipid metabolism > glycerolipid biosynthesis > phosphatidylethanolamine > mitochondrial phosphatidylserine decarboxylation pathway > phosphatidylserine decarboxylase (2)
